(R)-pantothenate biosynthesis in Zobellella endophytica

Class: Cofactor biosynthesis. Proteins placed by automatic annotation (unreviewed entries).

Sub-pathway: (R)-pantoate from 3-methyl-2-oxobutanoate
Step 1 of 2: 3-methyl-2-oxobutanoate hydroxymethyltransferase (EC 2.1.2.11). Genes: panB (C7H85_17510, A0A2P7QWT0)
  (6R)-5,10-methylene-5,6,7,8-tetrahydrofolate + 3-methyl-2-oxobutanoate + H2O = 2-dehydropantoate + (6S)-5,6,7,8-tetrahydrofolate [RHEA:11824]
Step 2 of 2: 2-dehydropantoate 2-reductase (EC 1.1.1.169). Genes: C7H85_18175 (A0A2P7QTZ3), C7H85_12570 (A0A2P7R3M2)
  (R)-pantoate + NADP(+) = 2-dehydropantoate + NADPH + H(+) [RHEA:16233]

Sub-pathway: beta-alanine from L-aspartate
Step 1 of 1: aspartate 1-decarboxylase (EC 4.1.1.11). Genes: panD (C7H85_17500, A0A2P7QWW9)
  L-aspartate + H(+) = beta-alanine + CO2 [RHEA:19497]

Sub-pathway: (R)-pantothenate from (R)-pantoate and beta-alanine
Step 1 of 1: pantoate--beta-alanine ligase (AMP-forming) (EC 6.3.2.1). Genes: panC (C7H85_17505, A0A2P7QWQ7)
  (R)-pantoate + beta-alanine + ATP = (R)-pantothenate + AMP + diphosphate + H(+) [RHEA:10912]
